MapMan bin: DNA damage response > homologous recombination repair (HR)
Species: Fragaria vesca
Database: MapMan bin assignment (PLAZA 5.0)
Identifier: 14.3
Parent bin: DNA damage response
Child terms with annotated genes: DNA damage response > homologous recombination repair (HR) > BRCA1-BARD1 DNA-damage response heterodimer (3); DNA damage response > homologous recombination repair (HR) > BRCC DNA-damage response complex (5); DNA damage response > homologous recombination repair (HR) > DNA resection MRE11-RAD50-NBS1 (MRN) complex (3); DNA damage response > homologous recombination repair (HR) > exonuclease (EXO1) (2); DNA damage response > homologous recombination repair (HR) > repair factor (MDC1) (2); DNA damage response > homologous recombination repair (HR) > Smc5-Smc6 complex (11); DNA damage response > homologous recombination repair (HR) > ssDNA endonuclease (COM1/SAE2) (1); DNA damage response > homologous recombination repair (HR) > single-strand annealing (SSA) pathway (3)

DNA damage response > homologous recombination repair (HR) > BRCA1-BARD1 DNA-damage response heterodimer (3):
- FvH4_2g20860
- FvH4_3g09510
- FvH4_3g19240

DNA damage response > homologous recombination repair (HR) > BRCC DNA-damage response complex (5):
- FvH4_6g30340
- FvH4_1g25820
- FvH4_2g32160
- FvH4_1g09550
- FvH4_2g38390

DNA damage response > homologous recombination repair (HR) > DNA resection MRE11-RAD50-NBS1 (MRN) complex (3):
- FvH4_5g39750
- FvH4_4g13300
- FvH4_3g21040

DNA damage response > homologous recombination repair (HR) > exonuclease (EXO1) (2):
FvH4_3g06460 FvH4_5g17080

DNA damage response > homologous recombination repair (HR) > repair factor (MDC1) (2):
FvH4_2g24660 FvH4_4g17010

DNA damage response > homologous recombination repair (HR) > Smc5-Smc6 complex (11):
- FvH4_3g08270
- FvH4_3g19260
- FvH4_3g30540
- FvH4_3g30770
- FvH4_3g44140
- FvH4_3g44150
- FvH4_5g37140
- FvH4_6g22450
- FvH4_7g01640
- FvH4_7g02070
- FvH4_7g27291

DNA damage response > homologous recombination repair (HR) > ssDNA endonuclease (COM1/SAE2) (1):
- FvH4_7g00721

DNA damage response > homologous recombination repair (HR) > single-strand annealing (SSA) pathway (3):
FvH4_4g36590, FvH4_3g34810, FvH4_3g33990
